Rsa1.0_01254.1_g00010.1 targets
Raphanus sativus, PlantRegMap

Method: promoter motif matches that lie in conserved elements or pass the FunTFBS conservation filter

Targets with a functional binding site (FunTFBS) (176):
Rsa1.0_01251.1_g00007.1, Rsa1.0_01206.1_g00011.1, Rsa1.0_06339.1_g00003.1, Rsa1.0_00200.1_g00001.1, Rsa1.0_06062.1_g00002.1, Rsa1.0_01749.1_g00003.1, Rsa1.0_00045.1_g00038.1, Rsa1.0_01448.1_g00010.1, Rsa1.0_00190.1_g00001.1, Rsa1.0_01870.1_g00004.1, Rsa1.0_00397.1_g00014.1, Rsa1.0_00170.1_g00016.1, Rsa1.0_03031.1_g00002.1, Rsa1.0_03521.1_g00008.1, Rsa1.0_03034.1_g00006.1, Rsa1.0_00552.1_g00023.1, Rsa1.0_03970.1_g00005.1, Rsa1.0_05800.1_g00004.1, Rsa1.0_00553.1_g00009.1, Rsa1.0_00101.1_g00034.1, Rsa1.0_01200.1_g00009.1, Rsa1.0_00450.1_g00003.1, Rsa1.0_01865.1_g00006.1, Rsa1.0_00107.1_g00029.1, Rsa1.0_00383.1_g00020.1,
Rsa1.0_00001.1_g00046.1, Rsa1.0_01749.1_g00002.1, Rsa1.0_00419.1_g00020.1, Rsa1.0_01023.1_g00002.1, Rsa1.0_01850.1_g00002.1, Rsa1.0_01540.1_g00008.1, Rsa1.0_01560.1_g00006.1, Rsa1.0_01926.1_g00005.1, Rsa1.0_05695.1_g00001.1, Rsa1.0_03487.1_g00004.1, Rsa1.0_01786.1_g00011.1, Rsa1.0_00580.1_g00008.1, Rsa1.0_05572.1_g00003.1, Rsa1.0_03033.1_g00003.1, Rsa1.0_02707.1_g00004.1, Rsa1.0_01695.1_g00005.1, Rsa1.0_00402.1_g00004.1, Rsa1.0_02912.1_g00002.1, Rsa1.0_00915.1_g00006.1, Rsa1.0_00128.1_g00010.1, Rsa1.0_03673.1_g00005.1, Rsa1.0_01662.1_g00007.1, Rsa1.0_00139.1_g00012.1, Rsa1.0_00050.1_g00007.1, Rsa1.0_00382.1_g00030.1,
Rsa1.0_05305.1_g00003.1, Rsa1.0_00101.1_g00036.1, Rsa1.0_00424.1_g00012.1, Rsa1.0_00570.1_g00011.1, Rsa1.0_01850.1_g00003.1, Rsa1.0_01331.1_g00003.1, Rsa1.0_06599.1_g00001.1, Rsa1.0_00354.1_g00011.1, Rsa1.0_01942.1_g00001.1, Rsa1.0_00960.1_g00004.1, Rsa1.0_01521.1_g00015.1, Rsa1.0_02105.1_g00005.1, Rsa1.0_02008.1_g00002.1, Rsa1.0_00020.1_g00011.1, Rsa1.0_01792.1_g00007.1, Rsa1.0_00363.1_g00003.1, Rsa1.0_06832.1_g00001.1, Rsa1.0_01654.1_g00008.1, Rsa1.0_00033.1_g00004.1, Rsa1.0_04415.1_g00005.1, Rsa1.0_04652.1_g00004.1, Rsa1.0_04748.1_g00002.1, Rsa1.0_00676.1_g00006.1, Rsa1.0_02601.1_g00001.1, Rsa1.0_00705.1_g00003.1,
Rsa1.0_00052.1_g00003.1, Rsa1.0_00663.1_g00010.1, Rsa1.0_01521.1_g00016.1, Rsa1.0_00427.1_g00011.1, Rsa1.0_01522.1_g00011.1, Rsa1.0_00444.1_g00010.1, Rsa1.0_00632.1_g00023.1, Rsa1.0_00363.1_g00002.1, Rsa1.0_00604.1_g00005.1, Rsa1.0_00880.1_g00011.1, Rsa1.0_01099.1_g00008.1, Rsa1.0_00024.1_g00022.1, Rsa1.0_01595.1_g00003.1, Rsa1.0_03865.1_g00004.1, Rsa1.0_00064.1_g00035.1, Rsa1.0_01059.1_g00004.1, Rsa1.0_00875.1_g00006.1, Rsa1.0_00880.1_g00012.1, Rsa1.0_01424.1_g00003.1, Rsa1.0_00623.1_g00019.1, Rsa1.0_02343.1_g00001.1, Rsa1.0_00033.1_g00056.1, Rsa1.0_01308.1_g00008.1, Rsa1.0_00114.1_g00006.1, Rsa1.0_01926.1_g00006.1,
Rsa1.0_02707.1_g00005.1, Rsa1.0_00689.1_g00009.1, Rsa1.0_03487.1_g00005.1, Rsa1.0_00146.1_g00011.1, Rsa1.0_03034.1_g00005.1, Rsa1.0_02974.1_g00005.1, Rsa1.0_00044.1_g00005.1, Rsa1.0_04984.1_g00001.1, Rsa1.0_00067.1_g00029.1, Rsa1.0_00343.1_g00014.1, Rsa1.0_00088.1_g00004.1, Rsa1.0_00397.1_g00013.1, Rsa1.0_00082.1_g00023.1, Rsa1.0_00576.1_g00013.1, Rsa1.0_01023.1_g00001.1, Rsa1.0_00381.1_g00001.1, Rsa1.0_00043.1_g00015.1, Rsa1.0_02867.1_g00003.1, Rsa1.0_03125.1_g00007.1, Rsa1.0_01308.1_g00009.1, Rsa1.0_02556.1_g00002.1, Rsa1.0_03138.1_g00004.1, Rsa1.0_02628.1_g00002.1, Rsa1.0_00416.1_g00003.1, Rsa1.0_01998.1_g00004.1,
Rsa1.0_00127.1_g00020.1, Rsa1.0_00191.1_g00042.1, Rsa1.0_03619.1_g00003.1, Rsa1.0_00575.1_g00011.1, Rsa1.0_04892.1_g00001.1, Rsa1.0_01790.1_g00008.1, Rsa1.0_01701.1_g00015.1, Rsa1.0_04152.1_g00001.1, Rsa1.0_03292.1_g00002.1, Rsa1.0_00056.1_g00009.1, Rsa1.0_01419.1_g00007.1, Rsa1.0_00161.1_g00003.1, Rsa1.0_03460.1_g00001.1, Rsa1.0_02256.1_g00002.1, Rsa1.0_01092.1_g00013.1, Rsa1.0_02068.1_g00009.1, Rsa1.0_00123.1_g00019.1, Rsa1.0_00762.1_g00008.1, Rsa1.0_02226.1_g00007.1, Rsa1.0_00294.1_g00023.1, Rsa1.0_00254.1_g00003.1, Rsa1.0_02327.1_g00003.1, Rsa1.0_00122.1_g00025.1, Rsa1.0_00351.1_g00025.1, Rsa1.0_01001.1_g00003.1,
Rsa1.0_01943.1_g00003.1, Rsa1.0_00383.1_g00034.1, Rsa1.0_03225.1_g00004.1, Rsa1.0_02578.1_g00001.1, Rsa1.0_04984.1_g00002.1, Rsa1.0_00915.1_g00007.1, Rsa1.0_01682.1_g00011.1, Rsa1.0_01023.1_g00003.1, Rsa1.0_03024.1_g00002.1, Rsa1.0_04748.1_g00001.1, Rsa1.0_02477.1_g00003.1, Rsa1.0_04984.1_g00003.1, Rsa1.0_00493.1_g00013.1, Rsa1.0_00024.1_g00021.1, Rsa1.0_01541.1_g00001.1, Rsa1.0_06333.1_g00001.1, Rsa1.0_00294.1_g00024.1, Rsa1.0_03969.1_g00005.1, Rsa1.0_00577.1_g00013.1, Rsa1.0_00705.1_g00004.1, Rsa1.0_00312.1_g00004.1, Rsa1.0_01354.1_g00006.1, Rsa1.0_06690.1_g00001.1, Rsa1.0_01405.1_g00007.1, Rsa1.0_01385.1_g00002.1,
Rsa1.0_01786.1_g00012.1

Targets with a motif in a conserved element (945):
Rsa1.0_00007.1_g00010.1, Rsa1.0_01936.1_g00007.1, Rsa1.0_01476.1_g00011.1, Rsa1.0_01130.1_g00004.1, Rsa1.0_00055.1_g00012.1, Rsa1.0_00176.1_g00001.1, Rsa1.0_05710.1_g00002.1, Rsa1.0_05915.1_g00004.1, Rsa1.0_04416.1_g00001.1, Rsa1.0_00928.1_g00012.1, Rsa1.0_00020.1_g00018.1, Rsa1.0_02409.1_g00007.1, Rsa1.0_00332.1_g00014.1, Rsa1.0_06551.1_g00001.1, Rsa1.0_00793.1_g00013.1, Rsa1.0_00371.1_g00003.1, Rsa1.0_02166.1_g00003.1, Rsa1.0_02165.1_g00007.1, Rsa1.0_04097.1_g00002.1, Rsa1.0_00041.1_g00022.1, Rsa1.0_00497.1_g00012.1, Rsa1.0_00627.1_g00005.1, Rsa1.0_00182.1_g00024.1, Rsa1.0_00654.1_g00007.1, Rsa1.0_05004.1_g00004.1,
Rsa1.0_00016.1_g00056.1, Rsa1.0_01088.1_g00002.1, Rsa1.0_01043.1_g00012.1, Rsa1.0_00105.1_g00007.1, Rsa1.0_02931.1_g00006.1, Rsa1.0_03072.1_g00002.1, Rsa1.0_00658.1_g00006.1, Rsa1.0_04846.1_g00003.1, Rsa1.0_01206.1_g00005.1, Rsa1.0_03069.1_g00002.1, Rsa1.0_00030.1_g00055.1, Rsa1.0_01360.1_g00010.1, Rsa1.0_00990.1_g00007.1, Rsa1.0_00526.1_g00011.1, Rsa1.0_01408.1_g00004.1, Rsa1.0_01044.1_g00005.1, Rsa1.0_01651.1_g00001.1, Rsa1.0_02036.1_g00003.1, Rsa1.0_01053.1_g00006.1, Rsa1.0_04563.1_g00004.1, Rsa1.0_00010.1_g00019.1, Rsa1.0_00437.1_g00003.1, Rsa1.0_00176.1_g00021.1, Rsa1.0_00026.1_g00014.1, Rsa1.0_03572.1_g00005.1,
Rsa1.0_00785.1_g00011.1, Rsa1.0_01656.1_g00010.1, Rsa1.0_02911.1_g00007.1, Rsa1.0_14183.1_g00001.1, Rsa1.0_01138.1_g00001.1, Rsa1.0_00496.1_g00006.1, Rsa1.0_04470.1_g00002.1, Rsa1.0_00748.1_g00017.1, Rsa1.0_06190.1_g00001.1, Rsa1.0_04470.1_g00001.1, Rsa1.0_01493.1_g00002.1, Rsa1.0_01930.1_g00002.1, Rsa1.0_00280.1_g00005.1, Rsa1.0_01509.1_g00004.1, Rsa1.0_00951.1_g00019.1, Rsa1.0_00092.1_g00008.1, Rsa1.0_03521.1_g00009.1, Rsa1.0_03950.1_g00001.1, Rsa1.0_03842.1_g00003.1, Rsa1.0_00055.1_g00023.1, Rsa1.0_04855.1_g00001.1, Rsa1.0_00025.1_g00009.1, Rsa1.0_00807.1_g00006.1, Rsa1.0_01993.1_g00002.1, Rsa1.0_05293.1_g00003.1,
Rsa1.0_00237.1_g00002.1, Rsa1.0_01448.1_g00013.1, Rsa1.0_00898.1_g00015.1, Rsa1.0_00698.1_g00009.1, Rsa1.0_01541.1_g00002.1, Rsa1.0_00119.1_g00055.1, Rsa1.0_00144.1_g00008.1, Rsa1.0_05280.1_g00003.1, Rsa1.0_00385.1_g00005.1, Rsa1.0_03410.1_g00005.1, Rsa1.0_01352.1_g00001.1, Rsa1.0_00116.1_g00003.1, Rsa1.0_01124.1_g00008.1, Rsa1.0_00136.1_g00018.1, Rsa1.0_00940.1_g00002.1, Rsa1.0_02221.1_g00008.1, Rsa1.0_00545.1_g00010.1, Rsa1.0_00019.1_g00070.1, Rsa1.0_04357.1_g00001.1, Rsa1.0_03105.1_g00002.1, Rsa1.0_00899.1_g00007.1, Rsa1.0_00632.1_g00028.1, Rsa1.0_00123.1_g00039.1, Rsa1.0_00196.1_g00004.1, Rsa1.0_06537.1_g00001.1,
Rsa1.0_00132.1_g00017.1, Rsa1.0_02808.1_g00001.1, Rsa1.0_02969.1_g00009.1, Rsa1.0_00201.1_g00014.1, Rsa1.0_02028.1_g00007.1, Rsa1.0_01641.1_g00012.1, Rsa1.0_01534.1_g00007.1, Rsa1.0_00161.1_g00010.1, Rsa1.0_03474.1_g00006.1, Rsa1.0_01352.1_g00006.1, Rsa1.0_00247.1_g00017.1, Rsa1.0_00110.1_g00024.1, Rsa1.0_03524.1_g00004.1, Rsa1.0_04297.1_g00002.1, Rsa1.0_03144.1_g00005.1, Rsa1.0_03425.1_g00002.1, Rsa1.0_00468.1_g00001.1, Rsa1.0_00027.1_g00056.1, Rsa1.0_01925.1_g00003.1, Rsa1.0_03350.1_g00003.1, Rsa1.0_00339.1_g00006.1, Rsa1.0_04107.1_g00002.1, Rsa1.0_03843.1_g00004.1, Rsa1.0_01157.1_g00005.1, Rsa1.0_00358.1_g00015.1,
Rsa1.0_01696.1_g00019.1, Rsa1.0_00627.1_g00008.1, Rsa1.0_00380.1_g00013.1, Rsa1.0_00414.1_g00025.1, Rsa1.0_00108.1_g00078.1, Rsa1.0_05396.1_g00001.1, Rsa1.0_00825.1_g00005.1, Rsa1.0_00689.1_g00007.1, Rsa1.0_00233.1_g00005.1, Rsa1.0_00121.1_g00021.1, Rsa1.0_00159.1_g00025.1, Rsa1.0_00038.1_g00034.1, Rsa1.0_00088.1_g00030.1, Rsa1.0_03291.1_g00002.1, Rsa1.0_00198.1_g00031.1, Rsa1.0_00514.1_g00001.1, Rsa1.0_05081.1_g00002.1, Rsa1.0_00107.1_g00054.1, Rsa1.0_06975.1_g00002.1, Rsa1.0_00720.1_g00013.1, Rsa1.0_01505.1_g00001.1, Rsa1.0_00382.1_g00016.1, Rsa1.0_00302.1_g00007.1, Rsa1.0_01722.1_g00006.1, Rsa1.0_00243.1_g00009.1,
Rsa1.0_00054.1_g00017.1, Rsa1.0_02212.1_g00010.1, Rsa1.0_01876.1_g00004.1, Rsa1.0_00327.1_g00022.1, Rsa1.0_00359.1_g00007.1, Rsa1.0_00037.1_g00032.1, Rsa1.0_04310.1_g00004.1, Rsa1.0_05785.1_g00001.1, Rsa1.0_00198.1_g00001.1, Rsa1.0_00869.1_g00010.1, Rsa1.0_00734.1_g00007.1, Rsa1.0_06569.1_g00001.1, Rsa1.0_03693.1_g00003.1, Rsa1.0_06092.1_g00001.1, Rsa1.0_05823.1_g00003.1, Rsa1.0_00247.1_g00018.1, Rsa1.0_00029.1_g00038.1, Rsa1.0_06021.1_g00001.1, Rsa1.0_01964.1_g00010.1, Rsa1.0_03532.1_g00001.1, Rsa1.0_00016.1_g00030.1, Rsa1.0_00280.1_g00021.1, Rsa1.0_00339.1_g00039.1, Rsa1.0_02943.1_g00006.1, Rsa1.0_02852.1_g00003.1,
Rsa1.0_00474.1_g00005.1, Rsa1.0_00602.1_g00013.1, Rsa1.0_04044.1_g00003.1, Rsa1.0_00525.1_g00017.1, Rsa1.0_00550.1_g00014.1, Rsa1.0_00045.1_g00070.1, Rsa1.0_01281.1_g00003.1, Rsa1.0_00107.1_g00031.1, Rsa1.0_00293.1_g00037.1, Rsa1.0_06288.1_g00004.1, Rsa1.0_00246.1_g00023.1, Rsa1.0_00251.1_g00009.1, Rsa1.0_03561.1_g00002.1, Rsa1.0_00016.1_g00123.1, Rsa1.0_01126.1_g00010.1, Rsa1.0_00596.1_g00010.1, Rsa1.0_00948.1_g00007.1, Rsa1.0_01192.1_g00004.1, Rsa1.0_08048.1_g00005.1, Rsa1.0_01068.1_g00006.1, Rsa1.0_00088.1_g00035.1, Rsa1.0_00196.1_g00003.1, Rsa1.0_01975.1_g00011.1, Rsa1.0_00204.1_g00016.1, Rsa1.0_02128.1_g00007.1,
Rsa1.0_06085.1_g00001.1, Rsa1.0_06488.1_g00001.1, Rsa1.0_01719.1_g00001.1, Rsa1.0_00476.1_g00035.1, Rsa1.0_00058.1_g00007.1, Rsa1.0_00093.1_g00040.1, Rsa1.0_02157.1_g00012.1, Rsa1.0_01789.1_g00003.1, Rsa1.0_00205.1_g00033.1, Rsa1.0_01926.1_g00004.1, Rsa1.0_02027.1_g00003.1, Rsa1.0_01489.1_g00003.1, Rsa1.0_03273.1_g00005.1, Rsa1.0_06271.1_g00001.1, Rsa1.0_02008.1_g00007.1, Rsa1.0_00069.1_g00001.1, Rsa1.0_01280.1_g00007.1, Rsa1.0_04223.1_g00004.1, Rsa1.0_03554.1_g00002.1, Rsa1.0_02314.1_g00005.1, Rsa1.0_01315.1_g00011.1, Rsa1.0_03019.1_g00004.1, Rsa1.0_00926.1_g00017.1, Rsa1.0_00850.1_g00001.1, Rsa1.0_00006.1_g00043.1,
Rsa1.0_03406.1_g00002.1, Rsa1.0_00653.1_g00011.1, Rsa1.0_01149.1_g00007.1, Rsa1.0_00778.1_g00011.1, Rsa1.0_00025.1_g00030.1, Rsa1.0_00205.1_g00005.1, Rsa1.0_00866.1_g00007.1, Rsa1.0_00241.1_g00015.1, Rsa1.0_00006.1_g00044.1, Rsa1.0_02244.1_g00004.1, Rsa1.0_00741.1_g00005.1, Rsa1.0_02116.1_g00003.1, Rsa1.0_00119.1_g00033.1, Rsa1.0_00016.1_g00070.1, Rsa1.0_01779.1_g00006.1, Rsa1.0_00088.1_g00029.1, Rsa1.0_00383.1_g00013.1, Rsa1.0_00119.1_g00023.1, Rsa1.0_04583.1_g00003.1, Rsa1.0_00524.1_g00009.1, Rsa1.0_03202.1_g00002.1, Rsa1.0_00484.1_g00009.1, Rsa1.0_00228.1_g00017.1, Rsa1.0_00453.1_g00013.1, Rsa1.0_00092.1_g00072.1,
Rsa1.0_00088.1_g00026.1, Rsa1.0_01411.1_g00005.1, Rsa1.0_00787.1_g00001.1, Rsa1.0_03724.1_g00002.1, Rsa1.0_00553.1_g00005.1, Rsa1.0_02035.1_g00004.1, Rsa1.0_00700.1_g00001.1, Rsa1.0_06389.1_g00001.1, Rsa1.0_00178.1_g00009.1, Rsa1.0_00060.1_g00056.1, Rsa1.0_00496.1_g00005.1, Rsa1.0_03799.1_g00003.1, Rsa1.0_00201.1_g00017.1, Rsa1.0_00016.1_g00124.1, Rsa1.0_00237.1_g00001.1, Rsa1.0_02903.1_g00001.1, Rsa1.0_01925.1_g00004.1, Rsa1.0_06661.1_g00001.1, Rsa1.0_00883.1_g00015.1, Rsa1.0_00657.1_g00013.1, Rsa1.0_00545.1_g00009.1, Rsa1.0_03022.1_g00004.1, Rsa1.0_00047.1_g00024.1, Rsa1.0_02220.1_g00008.1, Rsa1.0_01117.1_g00007.1,
Rsa1.0_00089.1_g00004.1, Rsa1.0_00719.1_g00002.1, Rsa1.0_00848.1_g00008.1, Rsa1.0_00055.1_g00037.1, Rsa1.0_00322.1_g00001.1, Rsa1.0_00154.1_g00017.1, Rsa1.0_03223.1_g00004.1, Rsa1.0_01704.1_g00002.1, Rsa1.0_00785.1_g00010.1, Rsa1.0_01731.1_g00006.1, Rsa1.0_01573.1_g00003.1, Rsa1.0_00198.1_g00028.1, Rsa1.0_01597.1_g00001.1, Rsa1.0_03890.1_g00007.1, Rsa1.0_00031.1_g00042.1, Rsa1.0_00333.1_g00018.1, Rsa1.0_01215.1_g00006.1, Rsa1.0_00566.1_g00006.1, Rsa1.0_02199.1_g00004.1, Rsa1.0_04028.1_g00004.1, Rsa1.0_01138.1_g00003.1, Rsa1.0_00526.1_g00016.1, Rsa1.0_02161.1_g00009.1, Rsa1.0_02045.1_g00005.1, Rsa1.0_01945.1_g00009.1,
Rsa1.0_00570.1_g00002.1, Rsa1.0_03437.1_g00001.1, Rsa1.0_00093.1_g00014.1, Rsa1.0_00497.1_g00020.1, Rsa1.0_01043.1_g00003.1, Rsa1.0_00884.1_g00004.1, Rsa1.0_02346.1_g00005.1, Rsa1.0_01311.1_g00006.1, Rsa1.0_01745.1_g00001.1, Rsa1.0_00546.1_g00019.1, Rsa1.0_01452.1_g00010.1, Rsa1.0_00512.1_g00019.1, Rsa1.0_01338.1_g00004.1, Rsa1.0_00425.1_g00008.1, Rsa1.0_02294.1_g00004.1, Rsa1.0_01500.1_g00002.1, Rsa1.0_00697.1_g00005.1, Rsa1.0_00814.1_g00001.1, Rsa1.0_01405.1_g00013.1, Rsa1.0_01365.1_g00002.1, Rsa1.0_00580.1_g00009.1, Rsa1.0_00920.1_g00017.1, Rsa1.0_00178.1_g00011.1, Rsa1.0_00448.1_g00013.1, Rsa1.0_06952.1_g00001.1,
Rsa1.0_05710.1_g00001.1, Rsa1.0_00415.1_g00012.1, Rsa1.0_01117.1_g00006.1, Rsa1.0_00451.1_g00045.1, Rsa1.0_00161.1_g00014.1, Rsa1.0_00100.1_g00029.1, Rsa1.0_00556.1_g00016.1, Rsa1.0_01119.1_g00002.1, Rsa1.0_02772.1_g00001.1, Rsa1.0_00381.1_g00007.1, Rsa1.0_02000.1_g00004.1, Rsa1.0_01908.1_g00005.1, Rsa1.0_00111.1_g00066.1, Rsa1.0_00131.1_g00051.1, Rsa1.0_00833.1_g00001.1, Rsa1.0_00040.1_g00015.1, Rsa1.0_04497.1_g00003.1, Rsa1.0_01478.1_g00002.1, Rsa1.0_00087.1_g00017.1, Rsa1.0_00690.1_g00002.1, Rsa1.0_03490.1_g00001.1, Rsa1.0_00005.1_g00015.1, Rsa1.0_01923.1_g00004.1, Rsa1.0_00911.1_g00006.1, Rsa1.0_01008.1_g00002.1,
Rsa1.0_01397.1_g00013.1, Rsa1.0_00556.1_g00026.1, Rsa1.0_02602.1_g00004.1, Rsa1.0_02478.1_g00011.1, Rsa1.0_00222.1_g00012.1, Rsa1.0_00037.1_g00004.1, Rsa1.0_01693.1_g00007.1, Rsa1.0_02505.1_g00007.1, Rsa1.0_02812.1_g00004.1, Rsa1.0_06807.1_g00001.1, Rsa1.0_00132.1_g00011.1, Rsa1.0_00327.1_g00021.1, Rsa1.0_00006.1_g00062.1, Rsa1.0_05562.1_g00002.1, Rsa1.0_00078.1_g00035.1, Rsa1.0_00236.1_g00024.1, Rsa1.0_00178.1_g00012.1, Rsa1.0_06390.1_g00002.1, Rsa1.0_00049.1_g00017.1, Rsa1.0_02991.1_g00004.1, Rsa1.0_00589.1_g00018.1, Rsa1.0_00486.1_g00008.1, Rsa1.0_01081.1_g00003.1, Rsa1.0_00033.1_g00052.1, Rsa1.0_05043.1_g00002.1,
Rsa1.0_00016.1_g00052.1, Rsa1.0_00031.1_g00041.1, Rsa1.0_00066.1_g00003.1, Rsa1.0_01307.1_g00002.1, Rsa1.0_05184.1_g00004.1, Rsa1.0_05445.1_g00003.1, Rsa1.0_00078.1_g00034.1, Rsa1.0_00869.1_g00009.1, Rsa1.0_00281.1_g00015.1, Rsa1.0_04784.1_g00003.1, Rsa1.0_01148.1_g00010.1, Rsa1.0_01118.1_g00003.1, Rsa1.0_00383.1_g00005.1, Rsa1.0_00427.1_g00009.1, Rsa1.0_00190.1_g00023.1, Rsa1.0_04005.1_g00005.1, Rsa1.0_06642.1_g00002.1, Rsa1.0_00451.1_g00020.1, Rsa1.0_00156.1_g00008.1, Rsa1.0_02955.1_g00004.1, Rsa1.0_01335.1_g00003.1, Rsa1.0_00163.1_g00013.1, Rsa1.0_00635.1_g00004.1, Rsa1.0_01696.1_g00017.1, Rsa1.0_00247.1_g00020.1,
Rsa1.0_00457.1_g00037.1, Rsa1.0_01117.1_g00010.1, Rsa1.0_01173.1_g00007.1, Rsa1.0_00040.1_g00001.1, Rsa1.0_00123.1_g00057.1, Rsa1.0_00646.1_g00009.1, Rsa1.0_00593.1_g00015.1, Rsa1.0_01081.1_g00024.1, Rsa1.0_05340.1_g00003.1, Rsa1.0_00181.1_g00010.1, Rsa1.0_06807.1_g00002.1, Rsa1.0_01920.1_g00011.1, Rsa1.0_01707.1_g00006.1, Rsa1.0_01565.1_g00001.1, Rsa1.0_00807.1_g00007.1, Rsa1.0_02667.1_g00003.1, Rsa1.0_00415.1_g00003.1, Rsa1.0_00576.1_g00007.1, Rsa1.0_00070.1_g00021.1, Rsa1.0_00930.1_g00006.1, Rsa1.0_00087.1_g00068.1, Rsa1.0_02520.1_g00003.1, Rsa1.0_05764.1_g00003.1, Rsa1.0_00632.1_g00024.1, Rsa1.0_00263.1_g00018.1,
Rsa1.0_03900.1_g00001.1, Rsa1.0_00076.1_g00010.1, Rsa1.0_00991.1_g00013.1, Rsa1.0_00020.1_g00031.1, Rsa1.0_01707.1_g00002.1, Rsa1.0_05532.1_g00001.1, Rsa1.0_00638.1_g00009.1, Rsa1.0_00030.1_g00043.1, Rsa1.0_00056.1_g00022.1, Rsa1.0_00358.1_g00006.1, Rsa1.0_06044.1_g00001.1, Rsa1.0_04794.1_g00001.1, Rsa1.0_02008.1_g00008.1, Rsa1.0_00040.1_g00019.1, Rsa1.0_00278.1_g00029.1, Rsa1.0_00401.1_g00023.1, Rsa1.0_00123.1_g00004.1, Rsa1.0_02244.1_g00001.1, Rsa1.0_00231.1_g00009.1, Rsa1.0_04184.1_g00003.1, Rsa1.0_00067.1_g00026.1, Rsa1.0_00226.1_g00009.1, Rsa1.0_02004.1_g00007.1, Rsa1.0_05925.1_g00002.1, Rsa1.0_01360.1_g00011.1,
Rsa1.0_03668.1_g00002.1, Rsa1.0_00484.1_g00017.1, Rsa1.0_00201.1_g00019.1, Rsa1.0_00108.1_g00077.1, Rsa1.0_06248.1_g00001.1, Rsa1.0_00260.1_g00003.1, Rsa1.0_01931.1_g00004.1, Rsa1.0_02319.1_g00006.1, Rsa1.0_00351.1_g00011.1, Rsa1.0_03440.1_g00005.1, Rsa1.0_00551.1_g00006.1, Rsa1.0_07996.1_g00002.1, Rsa1.0_04405.1_g00003.1, Rsa1.0_00856.1_g00003.1, Rsa1.0_01177.1_g00002.1, Rsa1.0_00748.1_g00018.1, Rsa1.0_00006.1_g00063.1, Rsa1.0_00688.1_g00010.1, Rsa1.0_00207.1_g00010.1, Rsa1.0_00826.1_g00014.1, Rsa1.0_03003.1_g00005.1, Rsa1.0_00758.1_g00004.1, Rsa1.0_00308.1_g00016.1, Rsa1.0_01696.1_g00009.1, Rsa1.0_01195.1_g00005.1,
Rsa1.0_05482.1_g00004.1, Rsa1.0_02536.1_g00003.1, Rsa1.0_01679.1_g00001.1, Rsa1.0_00055.1_g00030.1, Rsa1.0_00372.1_g00006.1, Rsa1.0_00107.1_g00004.1, Rsa1.0_04318.1_g00003.1, Rsa1.0_00017.1_g00132.1, Rsa1.0_01478.1_g00001.1, Rsa1.0_04238.1_g00003.1, Rsa1.0_02527.1_g00003.1, Rsa1.0_04370.1_g00003.1, Rsa1.0_00116.1_g00031.1, Rsa1.0_00123.1_g00012.1, Rsa1.0_01512.1_g00002.1, Rsa1.0_00853.1_g00007.1, Rsa1.0_06698.1_g00001.1, Rsa1.0_00051.1_g00001.1, Rsa1.0_01572.1_g00001.1, Rsa1.0_04852.1_g00005.1, Rsa1.0_04013.1_g00003.1, Rsa1.0_00552.1_g00022.1, Rsa1.0_04973.1_g00003.1, Rsa1.0_00223.1_g00007.1, Rsa1.0_01323.1_g00005.1,
Rsa1.0_00047.1_g00023.1, Rsa1.0_01568.1_g00002.1, Rsa1.0_00002.1_g00011.1, Rsa1.0_03020.1_g00005.1, Rsa1.0_00416.1_g00021.1, Rsa1.0_03271.1_g00003.1, Rsa1.0_00100.1_g00019.1, Rsa1.0_00627.1_g00004.1, Rsa1.0_01949.1_g00001.1, Rsa1.0_00458.1_g00012.1, Rsa1.0_00058.1_g00023.1, Rsa1.0_02209.1_g00005.1, Rsa1.0_00247.1_g00013.1, Rsa1.0_00123.1_g00056.1, Rsa1.0_00544.1_g00003.1, Rsa1.0_01560.1_g00005.1, Rsa1.0_01466.1_g00010.1, Rsa1.0_01026.1_g00003.1, Rsa1.0_00816.1_g00040.1, Rsa1.0_00526.1_g00015.1, Rsa1.0_00204.1_g00013.1, Rsa1.0_02592.1_g00001.1, Rsa1.0_00853.1_g00001.1, Rsa1.0_00020.1_g00032.1, Rsa1.0_01434.1_g00012.1,
Rsa1.0_02325.1_g00004.1, Rsa1.0_02961.1_g00001.1, Rsa1.0_01155.1_g00007.1, Rsa1.0_00512.1_g00005.1, Rsa1.0_03037.1_g00008.1, Rsa1.0_02431.1_g00006.1, Rsa1.0_01581.1_g00011.1, Rsa1.0_00198.1_g00039.1, Rsa1.0_03713.1_g00006.1, Rsa1.0_00278.1_g00030.1, Rsa1.0_00161.1_g00015.1, Rsa1.0_02896.1_g00005.1, Rsa1.0_02643.1_g00001.1, Rsa1.0_06509.1_g00001.1, Rsa1.0_00224.1_g00028.1, Rsa1.0_04313.1_g00001.1, Rsa1.0_00104.1_g00008.1, Rsa1.0_04009.1_g00001.1, Rsa1.0_01388.1_g00004.1, Rsa1.0_04819.1_g00003.1, Rsa1.0_04599.1_g00003.1, Rsa1.0_00157.1_g00010.1, Rsa1.0_02313.1_g00001.1, Rsa1.0_00087.1_g00060.1, Rsa1.0_01112.1_g00002.1,
Rsa1.0_03741.1_g00003.1, Rsa1.0_00732.1_g00014.1, Rsa1.0_00107.1_g00059.1, Rsa1.0_00945.1_g00006.1, Rsa1.0_03756.1_g00008.1, Rsa1.0_00102.1_g00012.1, Rsa1.0_00038.1_g00023.1, Rsa1.0_00638.1_g00005.1, Rsa1.0_00122.1_g00016.1, Rsa1.0_00931.1_g00007.1, Rsa1.0_00271.1_g00021.1, Rsa1.0_00035.1_g00002.1, Rsa1.0_03477.1_g00003.1, Rsa1.0_01434.1_g00001.1, Rsa1.0_00066.1_g00017.1, Rsa1.0_01311.1_g00007.1, Rsa1.0_00512.1_g00006.1, Rsa1.0_00147.1_g00018.1, Rsa1.0_00708.1_g00004.1, Rsa1.0_01495.1_g00007.1, Rsa1.0_00556.1_g00013.1, Rsa1.0_00802.1_g00007.1, Rsa1.0_06721.1_g00001.1, Rsa1.0_00043.1_g00034.1, Rsa1.0_01978.1_g00004.1,
Rsa1.0_01534.1_g00008.1, Rsa1.0_01361.1_g00004.1, Rsa1.0_00265.1_g00024.1, Rsa1.0_06047.1_g00004.1, Rsa1.0_00056.1_g00069.1, Rsa1.0_00942.1_g00002.1, Rsa1.0_01294.1_g00001.1, Rsa1.0_03905.1_g00003.1, Rsa1.0_00601.1_g00009.1, Rsa1.0_01149.1_g00013.1, Rsa1.0_04358.1_g00002.1, Rsa1.0_02067.1_g00003.1, Rsa1.0_00107.1_g00032.1, Rsa1.0_00087.1_g00093.1, Rsa1.0_02126.1_g00002.1, Rsa1.0_05230.1_g00001.1, Rsa1.0_00489.1_g00009.1, Rsa1.0_00056.1_g00013.1, Rsa1.0_00552.1_g00020.1, Rsa1.0_00546.1_g00022.1, Rsa1.0_00653.1_g00005.1, Rsa1.0_00301.1_g00007.1, Rsa1.0_00186.1_g00002.1, Rsa1.0_01821.1_g00002.1, Rsa1.0_01951.1_g00006.1,
Rsa1.0_05081.1_g00003.1, Rsa1.0_00214.1_g00008.1, Rsa1.0_01648.1_g00007.1, Rsa1.0_02346.1_g00004.1, Rsa1.0_00108.1_g00056.1, Rsa1.0_00219.1_g00004.1, Rsa1.0_02185.1_g00003.1, Rsa1.0_00856.1_g00011.1, Rsa1.0_01530.1_g00004.1, Rsa1.0_01018.1_g00008.1, Rsa1.0_01396.1_g00003.1, Rsa1.0_00381.1_g00020.1, Rsa1.0_00363.1_g00013.1, Rsa1.0_02442.1_g00003.1, Rsa1.0_00168.1_g00019.1, Rsa1.0_03912.1_g00004.1, Rsa1.0_03319.1_g00002.1, Rsa1.0_03431.1_g00002.1, Rsa1.0_01613.1_g00012.1, Rsa1.0_00288.1_g00021.1, Rsa1.0_01226.1_g00002.1, Rsa1.0_00635.1_g00011.1, Rsa1.0_01104.1_g00030.1, Rsa1.0_00551.1_g00007.1, Rsa1.0_02428.1_g00002.1,
Rsa1.0_01559.1_g00011.1, Rsa1.0_00473.1_g00023.1, Rsa1.0_00030.1_g00011.1, Rsa1.0_00030.1_g00034.1, Rsa1.0_04776.1_g00003.1, Rsa1.0_00235.1_g00020.1, Rsa1.0_02111.1_g00004.1, Rsa1.0_00654.1_g00003.1, Rsa1.0_00535.1_g00013.1, Rsa1.0_00493.1_g00006.1, Rsa1.0_00646.1_g00003.1, Rsa1.0_01495.1_g00008.1, Rsa1.0_02578.1_g00006.1, Rsa1.0_00464.1_g00016.1, Rsa1.0_00784.1_g00010.1, Rsa1.0_00394.1_g00026.1, Rsa1.0_02247.1_g00004.1, Rsa1.0_05138.1_g00003.1, Rsa1.0_01146.1_g00007.1, Rsa1.0_04385.1_g00001.1, Rsa1.0_00825.1_g00004.1, Rsa1.0_00246.1_g00020.1, Rsa1.0_00096.1_g00023.1, Rsa1.0_00196.1_g00009.1, Rsa1.0_06939.1_g00002.1,
Rsa1.0_00064.1_g00056.1, Rsa1.0_00100.1_g00033.1, Rsa1.0_00459.1_g00010.1, Rsa1.0_00519.1_g00007.1, Rsa1.0_00703.1_g00003.1, Rsa1.0_05529.1_g00003.1, Rsa1.0_02224.1_g00002.1, Rsa1.0_02033.1_g00003.1, Rsa1.0_00385.1_g00004.1, Rsa1.0_01155.1_g00006.1, Rsa1.0_00524.1_g00024.1, Rsa1.0_00916.1_g00006.1, Rsa1.0_00031.1_g00019.1, Rsa1.0_06110.1_g00003.1, Rsa1.0_00798.1_g00006.1, Rsa1.0_00198.1_g00027.1, Rsa1.0_01472.1_g00001.1, Rsa1.0_00020.1_g00012.1, Rsa1.0_02379.1_g00005.1, Rsa1.0_04899.1_g00001.1, Rsa1.0_00217.1_g00009.1, Rsa1.0_00137.1_g00017.1, Rsa1.0_05915.1_g00003.1, Rsa1.0_03834.1_g00004.1, Rsa1.0_00044.1_g00051.1,
Rsa1.0_02213.1_g00003.1, Rsa1.0_04169.1_g00005.1, Rsa1.0_00657.1_g00012.1, Rsa1.0_05360.1_g00001.1, Rsa1.0_00417.1_g00015.1, Rsa1.0_02272.1_g00003.1, Rsa1.0_00920.1_g00012.1, Rsa1.0_01117.1_g00009.1, Rsa1.0_00165.1_g00011.1, Rsa1.0_05695.1_g00002.1, Rsa1.0_02043.1_g00009.1, Rsa1.0_00015.1_g00023.1, Rsa1.0_03619.1_g00001.1, Rsa1.0_01128.1_g00001.1, Rsa1.0_00065.1_g00011.1, Rsa1.0_04859.1_g00001.1, Rsa1.0_01046.1_g00011.1, Rsa1.0_03465.1_g00002.1, Rsa1.0_00416.1_g00020.1, Rsa1.0_00196.1_g00008.1, Rsa1.0_00683.1_g00009.1, Rsa1.0_01133.1_g00004.1, Rsa1.0_00329.1_g00037.1, Rsa1.0_02454.1_g00004.1, Rsa1.0_04079.1_g00005.1,
Rsa1.0_02691.1_g00008.1, Rsa1.0_03524.1_g00005.1, Rsa1.0_02492.1_g00003.1, Rsa1.0_01976.1_g00008.1, Rsa1.0_00198.1_g00010.1, Rsa1.0_00359.1_g00016.1, Rsa1.0_03936.1_g00004.1, Rsa1.0_01329.1_g00001.1, Rsa1.0_02500.1_g00003.1, Rsa1.0_02938.1_g00001.1, Rsa1.0_00184.1_g00011.1, Rsa1.0_06981.1_g00001.1, Rsa1.0_00014.1_g00034.1, Rsa1.0_00095.1_g00008.1, Rsa1.0_01451.1_g00001.1, Rsa1.0_02220.1_g00004.1, Rsa1.0_01450.1_g00011.1, Rsa1.0_01043.1_g00011.1, Rsa1.0_00876.1_g00011.1, Rsa1.0_03037.1_g00005.1, Rsa1.0_00056.1_g00023.1, Rsa1.0_04846.1_g00004.1, Rsa1.0_00960.1_g00003.1, Rsa1.0_00800.1_g00003.1, Rsa1.0_02314.1_g00004.1,
Rsa1.0_00386.1_g00001.1, Rsa1.0_00288.1_g00020.1, Rsa1.0_06547.1_g00002.1, Rsa1.0_00339.1_g00007.1, Rsa1.0_00748.1_g00008.1, Rsa1.0_00288.1_g00005.1, Rsa1.0_00144.1_g00002.1, Rsa1.0_00559.1_g00001.1, Rsa1.0_01853.1_g00003.1, Rsa1.0_01923.1_g00001.1, Rsa1.0_00675.1_g00010.1, Rsa1.0_03127.1_g00004.1, Rsa1.0_06928.1_g00002.1, Rsa1.0_00313.1_g00003.1, Rsa1.0_00064.1_g00019.1, Rsa1.0_00097.1_g00021.1, Rsa1.0_02913.1_g00004.1, Rsa1.0_00001.1_g00011.1, Rsa1.0_05974.1_g00002.1, Rsa1.0_01390.1_g00004.1, Rsa1.0_01296.1_g00011.1, Rsa1.0_00522.1_g00019.1, Rsa1.0_00040.1_g00020.1, Rsa1.0_00179.1_g00015.1, Rsa1.0_00917.1_g00007.1,
Rsa1.0_01763.1_g00007.1, Rsa1.0_00389.1_g00018.1, Rsa1.0_01450.1_g00012.1, Rsa1.0_02165.1_g00006.1, Rsa1.0_00736.1_g00003.1, Rsa1.0_00027.1_g00029.1, Rsa1.0_00179.1_g00039.1, Rsa1.0_01448.1_g00012.1, Rsa1.0_00891.1_g00009.1, Rsa1.0_00372.1_g00005.1, Rsa1.0_03288.1_g00003.1, Rsa1.0_04702.1_g00002.1, Rsa1.0_01992.1_g00004.1, Rsa1.0_01964.1_g00002.1, Rsa1.0_00689.1_g00006.1, Rsa1.0_00369.1_g00018.1, Rsa1.0_02851.1_g00004.1, Rsa1.0_00294.1_g00017.1, Rsa1.0_01422.1_g00004.1, Rsa1.0_05410.1_g00002.1, Rsa1.0_06019.1_g00003.1, Rsa1.0_04527.1_g00001.1, Rsa1.0_00168.1_g00008.1, Rsa1.0_00466.1_g00011.1, Rsa1.0_00129.1_g00023.1,
Rsa1.0_00203.1_g00021.1, Rsa1.0_01191.1_g00003.1, Rsa1.0_00029.1_g00011.1, Rsa1.0_00281.1_g00017.1, Rsa1.0_01461.1_g00005.1, Rsa1.0_00653.1_g00004.1, Rsa1.0_02561.1_g00006.1, Rsa1.0_00727.1_g00005.1, Rsa1.0_00679.1_g00015.1, Rsa1.0_00031.1_g00011.1, Rsa1.0_00089.1_g00031.1, Rsa1.0_01585.1_g00005.1, Rsa1.0_02851.1_g00005.1, Rsa1.0_02030.1_g00010.1, Rsa1.0_00894.1_g00018.1, Rsa1.0_00186.1_g00003.1, Rsa1.0_00253.1_g00026.1, Rsa1.0_00483.1_g00009.1, Rsa1.0_04772.1_g00002.1, Rsa1.0_03900.1_g00002.1, Rsa1.0_00679.1_g00014.1, Rsa1.0_02431.1_g00002.1, Rsa1.0_00460.1_g00023.1, Rsa1.0_00123.1_g00033.1, Rsa1.0_00142.1_g00021.1,
Rsa1.0_05010.1_g00001.1, Rsa1.0_02268.1_g00002.1, Rsa1.0_00759.1_g00008.1, Rsa1.0_04930.1_g00003.1, Rsa1.0_00376.1_g00015.1, Rsa1.0_01527.1_g00003.1, Rsa1.0_00019.1_g00054.1, Rsa1.0_06690.1_g00002.1, Rsa1.0_02700.1_g00002.1, Rsa1.0_00179.1_g00011.1, Rsa1.0_00456.1_g00005.1, Rsa1.0_00482.1_g00013.1, Rsa1.0_00179.1_g00017.1, Rsa1.0_02331.1_g00004.1, Rsa1.0_01419.1_g00008.1, Rsa1.0_00033.1_g00038.1, Rsa1.0_01838.1_g00007.1, Rsa1.0_01144.1_g00004.1, Rsa1.0_06904.1_g00001.1, Rsa1.0_01729.1_g00003.1, Rsa1.0_01968.1_g00002.1, Rsa1.0_01072.1_g00008.1, Rsa1.0_05410.1_g00003.1, Rsa1.0_03448.1_g00006.1, Rsa1.0_00121.1_g00028.1,
Rsa1.0_02027.1_g00004.1, Rsa1.0_01411.1_g00004.1, Rsa1.0_01182.1_g00022.1, Rsa1.0_00320.1_g00006.1, Rsa1.0_04852.1_g00006.1, Rsa1.0_01104.1_g00007.1, Rsa1.0_01806.1_g00008.1, Rsa1.0_01559.1_g00010.1, Rsa1.0_00491.1_g00013.1, Rsa1.0_01183.1_g00005.1, Rsa1.0_00152.1_g00021.1, Rsa1.0_03498.1_g00006.1, Rsa1.0_00113.1_g00013.1, Rsa1.0_02379.1_g00007.1, Rsa1.0_04573.1_g00004.1, Rsa1.0_04081.1_g00003.1, Rsa1.0_02272.1_g00001.1, Rsa1.0_00796.1_g00013.1, Rsa1.0_00482.1_g00003.1, Rsa1.0_00284.1_g00004.1, Rsa1.0_06887.1_g00001.1, Rsa1.0_00292.1_g00015.1, Rsa1.0_00925.1_g00007.1, Rsa1.0_00203.1_g00020.1, Rsa1.0_02438.1_g00002.1,
Rsa1.0_01233.1_g00003.1, Rsa1.0_05669.1_g00001.1, Rsa1.0_03634.1_g00009.1, Rsa1.0_00469.1_g00010.1, Rsa1.0_06924.1_g00002.1, Rsa1.0_00019.1_g00009.1, Rsa1.0_00067.1_g00017.1, Rsa1.0_00031.1_g00014.1, Rsa1.0_00826.1_g00015.1, Rsa1.0_01036.1_g00008.1, Rsa1.0_02500.1_g00005.1, Rsa1.0_00427.1_g00004.1, Rsa1.0_01434.1_g00007.1, Rsa1.0_01595.1_g00010.1, Rsa1.0_00128.1_g00029.1, Rsa1.0_04975.1_g00001.1, Rsa1.0_01213.1_g00001.1, Rsa1.0_00147.1_g00002.1, Rsa1.0_05078.1_g00003.1, Rsa1.0_00126.1_g00016.1, Rsa1.0_02447.1_g00002.1, Rsa1.0_06010.1_g00004.1, Rsa1.0_02424.1_g00004.1, Rsa1.0_02922.1_g00004.1, Rsa1.0_00626.1_g00003.1,
Rsa1.0_00127.1_g00016.1, Rsa1.0_00929.1_g00009.1, Rsa1.0_06044.1_g00002.1, Rsa1.0_01388.1_g00005.1, Rsa1.0_02161.1_g00003.1, Rsa1.0_03936.1_g00003.1, Rsa1.0_00067.1_g00052.1, Rsa1.0_00434.1_g00016.1, Rsa1.0_02340.1_g00002.1, Rsa1.0_00022.1_g00023.1, Rsa1.0_04142.1_g00005.1, Rsa1.0_02461.1_g00003.1, Rsa1.0_03943.1_g00006.1, Rsa1.0_07010.1_g00002.1, Rsa1.0_00893.1_g00005.1, Rsa1.0_03724.1_g00003.1, Rsa1.0_04266.1_g00001.1, Rsa1.0_05586.1_g00003.1, Rsa1.0_00707.1_g00006.1, Rsa1.0_00731.1_g00004.1, Rsa1.0_00198.1_g00038.1, Rsa1.0_01800.1_g00001.1, Rsa1.0_00087.1_g00069.1, Rsa1.0_00093.1_g00041.1, Rsa1.0_00016.1_g00077.1,
Rsa1.0_02574.1_g00003.1, Rsa1.0_02160.1_g00002.1, Rsa1.0_05494.1_g00004.1, Rsa1.0_00883.1_g00014.1, Rsa1.0_00708.1_g00003.1, Rsa1.0_01495.1_g00006.1, Rsa1.0_00635.1_g00003.1, Rsa1.0_00926.1_g00025.1, Rsa1.0_00214.1_g00009.1, Rsa1.0_01926.1_g00003.1, Rsa1.0_01958.1_g00010.1, Rsa1.0_00341.1_g00003.1, Rsa1.0_00980.1_g00006.1, Rsa1.0_01357.1_g00010.1, Rsa1.0_00020.1_g00048.1, Rsa1.0_01265.1_g00001.1, Rsa1.0_00371.1_g00015.1, Rsa1.0_00896.1_g00007.1, Rsa1.0_00620.1_g00014.1, Rsa1.0_00582.1_g00007.1, Rsa1.0_00009.1_g00018.1, Rsa1.0_00273.1_g00007.1, Rsa1.0_00204.1_g00018.1, Rsa1.0_01806.1_g00007.1, Rsa1.0_00576.1_g00001.1,
Rsa1.0_04700.1_g00003.1, Rsa1.0_02774.1_g00005.1, Rsa1.0_02540.1_g00002.1, Rsa1.0_00065.1_g00057.1, Rsa1.0_00030.1_g00031.1, Rsa1.0_01008.1_g00003.1, Rsa1.0_00468.1_g00002.1, Rsa1.0_00001.1_g00069.1, Rsa1.0_01553.1_g00011.1, Rsa1.0_01254.1_g00007.1, Rsa1.0_00087.1_g00112.1, Rsa1.0_00706.1_g00025.1, Rsa1.0_03968.1_g00005.1, Rsa1.0_01809.1_g00006.1, Rsa1.0_01729.1_g00014.1, Rsa1.0_05823.1_g00004.1, Rsa1.0_01388.1_g00003.1, Rsa1.0_02742.1_g00003.1, Rsa1.0_00332.1_g00003.1, Rsa1.0_00387.1_g00004.1
